A KEGG organism pathway
Organism: Paraburkholderia xenovorans LB400 (Prokaryotes > Bacteria > Betaproteobacteria > Paraburkholderia)
Derived from the reference map by orthology, which does not show that the pathway is active here.

[Reaction sequence 1]
(1) D-Glucose 1-phosphate => dTDP-glucose. dTTP + D-Glucose 1-phosphate <=> Diphosphate + dTDP-glucose (R02328, EC 2.7.7.24). Catalysed by glucose-1-phosphate thymidylyltransferase: Bxe_A3726, Bxe_A3801, Bxe_B1715.
(2) dTDP-glucose => dTDP-4-oxo-6-deoxy-D-glucose. dTDP-glucose <=> dTDP-4-oxo-6-deoxy-D-glucose + H2O (R06513, EC 4.2.1.46). Catalysed by dTDP-glucose 4,6-dehydratase: Bxe_A3727, Bxe_A3803, Bxe_B1714.
(3) dTDP-4-oxo-6-deoxy-D-glucose <=> dTDP-4-dehydro-beta-L-rhamnose (R06514, EC 5.1.3.13). Catalysed by dTDP-4-dehydrorhamnose 3,5-epimerase: Bxe_A2982, Bxe_A3800, Bxe_B1735, Bxe_C1092.
(4) dTDP-4-dehydro-beta-L-rhamnose => dTDP-L-rhamnose. dTDP-L-rhamnose + NADP+ <=> dTDP-4-dehydro-beta-L-rhamnose + NADPH + H+ (R02777, EC 1.1.1.133). Catalysed by dTDP-4-dehydrorhamnose reductase: Bxe_A3163, Bxe_A3802.

[Further reactions]
- dTDP-6-deoxy-beta-L-talose <=> dTDP-L-rhamnose (R10279, EC 5.1.3.25). Catalysed by dTDP-L-rhamnose 4-epimerase: Bxe_A3721.

[Compounds on the reference map, across all species]
D-Glucose 1-phosphate; dTDP-4-dehydro-beta-L-rhamnose; dTDP-glucose; dTDP-6-deoxy-beta-L-talose; dTDP-L-rhamnose; dTDP-4-amino-4,6-dideoxy-D-glucose; dTDP-D-glucuronate; dTDP-3,4-dioxo-2,6-dideoxy-D-glucose; dTDP-D-fucose; dTDP-4-dimethylamino-4,6-dideoxy-5-C-methyl-D-allose; dTDP-4-oxo-5-C-methyl-L-rhamnose; dTDP-4-amino-4,6-dideoxy-5-C-methyl-D-allose; dTDP-4-oxo-6-deoxy-D-glucose; dTDP-3-oxo-6-deoxy-D-glucose; dTDP-3-oxo-4,6-dideoxy-D-glucose; dTDP-3-amino-3,4,6-trideoxy-D-glucose; dTDP-D-desosamine; dTDP-6-deoxy-D-allose; dTDP-3-methyl-4-oxo-2,6-dideoxy-L-allose; dTDP-L-mycarose; Maltol; dTDP-L-megosamine; dTDP-L-olivose; dTDP-L-oleandrose; dTDP-4-oxo-2,6-dideoxy-D-glucose; dTDP-3-amino-3,6-dideoxy-D-glucose; dTDP-4-oxo-6-deoxy-D-allose; dTDP-4-oxo-2,6-dideoxy-L-mannose; dTDP-4-oxo-2,6-dideoxy-D-allose; dTDP-D-mycaminose; dTDP-3-amino-2,3,6-trideoxy-4-keto-D-glucose; dTDP-5-dimethyl-L-lyxose; dTDP-3-oxo-2,6-dideoxy-D-glucose; dTDP-2,6-dideoxy-D-kanosamine; dTDP-D-angolosamine; dTDP-4-oxo-2,3,6-trideoxy-D-glucose; dTDP-4-amino-2,3,4,6-tetradeoxy-D-glucose; dTDP-D-forosamine; dTDP-3-methyl-4-oxo-2,6-dideoxy-D-glucose; dTDP-3-amino-3,6-dideoxy-alpha-D-galactopyranose; dTDP-3-dimethylamino-3,6-dideoxy-alpha-D-galactopyranose; dTDP-3-dehydro-6-deoxy-alpha-D-galactopyranose; dTDP-3-acetamido-3,6-dideoxy-alpha-D-galactopyranose; dTDP-alpha-D-fucofuranose; dTDP-3-O-methyl-4-oxo-2,6-dideoxy-L-mannose; dTDP-3-N,N-dimethylamino-2,3,6-trideoxy-4-keto-D-glucose; dTDP-3-N,N-dimethylamino-4-oxo-2,3,6-trideoxy-L-allose; dTDP-4-hydroxyamino-4,6-dideoxy-alpha-D-glucose; dTDP-4-deoxy-4-thio-alpha-D-digitoxose; dTDP-3-O-methyl-beta-L-rhamnose; dTDP-4-oxo-alpha-D-xylose; dTDP-4-oxo-2-deoxy-alpha-D-pentos-2-ene; dTDP-4-oxo-2-deoxy-beta-L-xylose; dTDP-4-amino-2,4-dideoxy-beta-L-xylose; dTDP-4-methylamino-2,4-dideoxy-beta-L-xylose; dTDP-4-ethylamino-3-O-methyl-2,4-dideoxy-L-threo-pentopyranose; dTDP-3-methyl-4-oxo-alpha-D-ribopyranose; dTDP-madurosamine

This pathway is Polyketide sugar unit biosynthesis - Paraburkholderia xenovorans LB400.
KEGG pathway bxe00523
Class: Metabolism > Metabolism of terpenoids and polyketides

[Modules complete in this genome]
- dTDP-L-Rha biosynthesis, Glc-1P => dTDP-L-Rha (M00793)

[Related pathways]
- Novobiocin biosynthesis; Amino sugar and nucleotide sugar metabolism; Streptomycin biosynthesis
